# Sulfur metabolism - Macaca fascicularis (crab-eating macaque)
KEGG pathway mcf00920
Organism: Macaca fascicularis (crab-eating macaque) (Eukaryotes > Animals > Mammals > Primates)
Derived from the reference map by orthology, which does not show that the pathway is active here.
Class: Metabolism > Energy metabolism

Sulfur is an essential element for life and the metabolism of organic sulfur compounds plays an important role in the global sulfur cycle. Sulfur occurs in various oxidation states ranging from +6 in sulfate to -2 in sulfide (H2S). Sulfate reduction can occur in both an energy consuming assimilatory pathway and an energy producing dissimilatory pathway. The assimilatory pathway, which is found in a wide range of organisms, produces reduced sulfur compounds for the biosynthesis of S-containing amino acids and does not lead to direct excretion of sulfide. In the dissimilatory pathway, which is restricted to obligatory anaerobic bacterial and archaeal lineages, sulfate (or sulfur) is the terminal electron acceptor of the respiratory chain producing large quantities of inorganic sulfide. Both pathways start from the activation of sulfate by reaction with ATP to form adenylyl sulfate (APS). In the assimilatory pathway APS is converted to 3'-phosphoadenylyl sulfate (PAPS) and then reduced to sulfite, and sulfite is further reduced to sulfide by the assimilatory sulfite reductase. In the dissimilatory pathway APS is directly reduced to sulfite, and sulfite is further reduced to sulfide by the dissimilatory sulfite reductase. The capacity for oxidation of sulfur is quite widespread among bacteria and archaea, comprising phototrophs and chemolithoautotrophs. The SOX (sulfur-oxidation) system is a well-known sulfur oxidation pathway and is found in both photosynthetic and non-photosynthetic sulfur-oxidizing bacteria. Green sulfur bacteria and purple sulfur bacteria carry out anoxygenic photosynthesis with reduced sulfur compounds such as sulfide and elemental sulfur, as well as thiosulfate (in some species with the SOX system), as the electron donor for photoautotrophic growth. In some chemolithoautotrophic sulfur oxidizers (such as Thiobacillus denitrificans), it has been suggested that dissimilatory sulfur reduction enzymes operate in the reverse direction, forming a sulfur oxidation pathway from sulfite to APS and then to sulfate.

Reactions:
- Sulfate <=> Adenylyl sulfate. ATP + Sulfate <=> Diphosphate + Adenylyl sulfate (R00529, EC 2.7.7.4). Catalysed by 3'-phosphoadenosine 5'-phosphosulfate synthase: PAPSS2 (102131728), PAPSS1 (102135193).
- Adenylyl sulfate => 3'-Phosphoadenylyl sulfate. ATP + Adenylyl sulfate <=> ADP + 3'-Phosphoadenylyl sulfate (R00509, EC 2.7.1.25). Catalysed by 3'-phosphoadenosine 5'-phosphosulfate synthase: PAPSS2, PAPSS1.
- 3'-Phosphoadenylyl sulfate => Adenylyl sulfate. 3'-Phosphoadenylyl sulfate + H2O <=> Adenylyl sulfate + Orthophosphate (R00508, EC 3.1.3.7). Catalysed by 3'(2'), 5'-bisphosphate nucleotidase: BPNT1 (102129747); Golgi-resident PAP phosphatase: BPNT2 (102127188).
- Sulfite => Sulfate. Sulfite + Oxygen + H2O <=> Sulfate + Hydrogen peroxide (R00533, EC 1.8.3.1). Catalysed by sulfite oxidase: SUOX (102143378).
- Hydrogen sulfide => S-Sulfanylglutathione. Hydrogen sulfide + Glutathione + Quinone <=> S-Sulfanylglutathione + Hydroquinone (R11929, EC 1.8.5.8). Catalysed by eukaryotic sulfide quinone oxidoreductase: SQOR (101926271).
- S-Sulfanylglutathione => Sulfite. S-Sulfanylglutathione + Oxygen + H2O <=> Glutathione + Sulfite (R08678, EC 1.13.11.18). Catalysed by sulfur dioxygenase: ETHE1 (102135821).
- Methanethiol => Hydrogen sulfide. Methanethiol + Oxygen + H2O <=> Hydrogen sulfide + Formaldehyde + Hydrogen peroxide (R01851, EC 1.8.3.4). Catalysed by methanethiol oxidase: SELENBP1 (102128615).
- Thiosulfate => Sulfite. Thiosulfate + Cyanide ion <=> Sulfite + Thiocyanate (R01931, EC 2.8.1.1). Catalysed by thiosulfate/3-mercaptopyruvate sulfurtransferase: TST (101926196), MPST (107130957).
